Organism: Erigeron canadensis
Source: MapMan bin assignment (PLAZA 5.0)

Genes assigned to this bin (1):
- ECA240G3758

MapMan bin: Coenzyme metabolism > iron-sulfur cluster assembly machinery > plastidial SUF system > transfer phase > assembly factor (IBA57)
Identifier: 7.11.1.2.4
Parent bin: Coenzyme metabolism > iron-sulfur cluster assembly machinery > plastidial SUF system > transfer phase
